Tetrahydrofolate biosynthesis in Sphingomonas edaphi

Class: Cofactor biosynthesis. Proteins placed by automatic annotation (unreviewed entries).

Sub-pathway: 5,6,7,8-tetrahydrofolate from 7,8-dihydrofolate
Step 1 of 1: dihydrofolate reductase (EC 1.5.1.3). Genes: D3M59_03340 (A0A418Q292)
  (6S)-5,6,7,8-tetrahydrofolate + NADP(+) = 7,8-dihydrofolate + NADPH + H(+) [RHEA:15009]

Not placed at a step:
Other members. Genes: folK (D3M59_02160, A0A418Q1D2)
